One subsystem of EMBL GEMs Amycolatopsis xylanica CPCC 202699, a genome-scale metabolic model of Amycolatopsis xylanica CPCC 202699: 12 reactions and 18 genes.
The model file names no subsystems; reactions are grouped by the subsystem or pathway that their identifiers have in BiGG, VMH, KEGG or MetaCyc, so a group may be only a fragment of its pathway.

- CoA + S Succinyldihydrolipoamide -> Succinyl-CoA + Dihydrolipoamide in the cytosol. Oxoglutarate dehydrogenase (dihydrolipoamide S-succinyltransferase) (EC 2.3.1.61), encoded by WP_091296697.1.
- ATP + CoA + Succinate <-> ADP + Phosphate + Succinyl-CoA in the cytosol. Succinyl-CoA synthetase (ADP-forming) (EC 6.2.1.5), encoded by WP_091293807.1 and WP_091293809.1.
- Fumarate + Menaquinol 8 -> Menaquinone 8 + Succinate in the cytosol. Fumarate reductase, encoded by (WP_091293913.1 and WP_091293915.1 and WP_091293917.1 and WP_091293918.1) or (WP_091293915.1 and WP_091293917.1 and WP_091293918.1 and WP_091296286.1) or (WP_091293915.1 and WP_091293917.1 and WP_091293918.1 and WP_091296290.1).
- 2-Demethylmenaquinol 8 + Fumarate -> 2-Demethylmenaquinone 8 + Succinate in the cytosol. Fumarate reductase (EC 1.3.99.1), encoded by (WP_091293913.1 and WP_091293915.1 and WP_091293917.1 and WP_091293918.1) or (WP_091293915.1 and WP_091293917.1 and WP_091293918.1 and WP_091296286.1) or (WP_091293915.1 and WP_091293917.1 and WP_091293918.1 and WP_091296290.1).
- Fumarate + H2O <-> L-Malate in the cytosol. Fumarase (EC 4.2.1.2), encoded by WP_091289881.1 or WP_091292198.1.
- L-Malate + NAD+ <-> H+ + NADH + Oxaloacetate in the cytosol. Malate dehydrogenase (EC 1.1.1.37), encoded by WP_091287558.1.
- Acetyl-CoA + H2O + Oxaloacetate -> Citrate + CoA + H+ in the cytosol. Citrate synthase (EC 2.3.3.3), encoded by WP_091287995.1 or WP_091288026.1.
- Citrate <-> Isocitrate in the cytosol. Aconitase (EC 4.2.1.3), encoded by WP_091286378.1.
- Isocitrate + NADP+ <-> 2-Oxoglutarate + CO2 + NADPH in the cytosol. Isocitrate dehydrogenase (NADP) (EC 1.1.1.42), encoded by WP_091293874.1.
- 2-Oxoglutarate + H+ -> CO2 + Succinic semialdehyde in the cytosol. 2 oxoglutarate decarboxylase (EC 4.1.1.71), encoded by WP_091289693.1.
- Citrate -> Acetate + Oxaloacetate in the cytosol. Citrate lyase (EC 4.1.3.6), encoded by WP_091297854.1.
- FADH2 + Fumarate -> FAD + Succinate in the cytosol. Succinate dehydrogenase (EC 1.3.5.1), encoded by (WP_091293913.1 and WP_091293915.1 and WP_091293917.1 and WP_091293918.1) or (WP_091293915.1 and WP_091293917.1 and WP_091293918.1 and WP_091296286.1) or (WP_091293915.1 and WP_091293917.1 and WP_091293918.1 and WP_091296290.1).

Subsystem: Citric Acid Cycle